# Phytohormone action > ethylene > perception and signal transduction > signal transducer (EIN2)

Organism: Brassica napus
Source: MapMan bin assignment (PLAZA 5.0)

Genes assigned to this bin (2):
- A10p32660
- C09p73500

Identifier: 11.5.2.6
Parent bin: Phytohormone action > ethylene > perception and signal transduction
